A KEGG organism pathway
Organism: Microbacterium albipurpureum (Prokaryotes > Bacteria > Actinomycetota > Microbacterium)
Genes are placed on KEGG's reference pathway by orthology. The organism may not use every step.

Reaction sequence 1:
(1) L-Serine <=> O-Acetyl-L-serine. L-Serine + Acetyl-CoA <=> O-Acetyl-L-serine + CoA (R00586, EC 2.3.1.30). Catalysed by serine O-acetyltransferase: cysE (QSU92_14805).
(2) O-Acetyl-L-serine + Hydrogen sulfide => L-Cysteine. O-Acetyl-L-serine + Hydrogen sulfide <=> L-Cysteine + Acetate (R00897, EC 2.5.1.47). Catalysed by cysteine synthase: cysK (QSU92_14810), cysK (QSU92_14815).

Reaction sequence 2 (genes listed for only part of it):
(1) L-Aspartate => 4-Phospho-L-aspartate. ATP + L-Aspartate <=> ADP + 4-Phospho-L-aspartate (R00480, EC 2.7.2.4). Catalysed by aspartate kinase: QSU92_03290.
(2) 4-Phospho-L-aspartate => L-Aspartate 4-semialdehyde. L-Aspartate 4-semialdehyde + Orthophosphate + NADP+ <=> 4-Phospho-L-aspartate + NADPH + H+ (R02291, EC 1.2.1.11). Catalysed by aspartate-semialdehyde dehydrogenase: QSU92_03270.
(3) L-Aspartate 4-semialdehyde <=> L-Homoserine. L-Homoserine + NAD+ <=> L-Aspartate 4-semialdehyde + NADH + H+ (R01773, EC 1.1.1.3). Catalysed by homoserine dehydrogenase: QSU92_14770. Alternatively: L-Homoserine + NADP+ <=> L-Aspartate 4-semialdehyde + NADPH + H+ (R01775, EC 1.1.1.3). Catalysed by homoserine dehydrogenase: QSU92_14770.
(4) L-Homoserine <=> O-Succinyl-L-homoserine. Succinyl-CoA + L-Homoserine <=> CoA + O-Succinyl-L-homoserine (R01777, EC 2.3.1.46). Catalysed by homoserine O-acetyltransferase/O-succinyltransferase: QSU92_14595.
(5) O-Succinyl-L-homoserine => L-Cystathionine. O-Succinyl-L-homoserine + L-Cysteine <=> L-Cystathionine + Succinate (R03260, EC 2.5.1.48). Catalysed by cystathionine gamma-synthase: QSU92_11775.
(6) From the product of step 3: L-Homoserine => O-Phospho-L-homoserine. ATP + L-Homoserine <=> ADP + O-Phospho-L-homoserine (R01771, EC 2.7.1.39). Catalysed by homoserine kinase: thrB (QSU92_14780).
(7) O-Phospho-L-homoserine => L-Cystathionine. Reaction R13363. No gene is listed for this step.
(8) L-Cystathionine => L-Homocysteine. L-Cystathionine + H2O <=> L-Homocysteine + Ammonia + Pyruvate (R01286, EC 4.4.1.13). Catalysed by cysteine-S-conjugate beta-lyase: QSU92_16285.
(9) L-Homocysteine => L-Methionine. Reaction R00946 or R04405. No gene is listed for this step.

Reaction sequence 3 (genes listed for only part of it):
(1) L-Methionine => S-Adenosyl-L-methionine. Orthophosphate + Diphosphate + S-Adenosyl-L-methionine <=> ATP + L-Methionine + H2O (R00177, EC 2.5.1.6). Catalysed by S-adenosylmethionine synthetase: metK (QSU92_17030).
(2) S-Adenosyl-L-methionine => S-Adenosyl-L-homocysteine. Reaction R04858. No gene is listed for this step.
(3) S-Adenosyl-L-homocysteine => L-Homocysteine. S-Adenosyl-L-homocysteine + H2O <=> Adenosine + L-Homocysteine (R00192, EC 3.13.2.1). Catalysed by adenosylhomocysteinase: ahcY (QSU92_14375).
(4) L-Serine + L-Homocysteine => L-Cystathionine. L-Serine + L-Homocysteine <=> L-Cystathionine + H2O (R01290, EC 4.2.1.22). Catalysed by cystathionine beta-synthase: QSU92_11780.

Further reactions:
* L-Methionine => Methanethiol. L-Methionine + H2O <=> Methanethiol + Ammonia + 2-Oxobutanoate (R00654, EC 4.4.1.11). Catalysed by methionine-gamma-lyase: QSU92_02385.
* Methanethiol => L-Methionine. O-Acetyl-L-homoserine + Methanethiol <=> L-Methionine + Acetate (R00651, EC 2.5.1.49). Catalysed by O-acetylhomoserine (thiol)-lyase: QSU92_14610, QSU92_17015.
* L-Homoserine => O-Acetyl-L-homoserine. Acetyl-CoA + L-Homoserine <=> CoA + O-Acetyl-L-homoserine (R01776, EC 2.3.1.31). Catalysed by homoserine O-acetyltransferase/O-succinyltransferase: QSU92_14595.
* O-Acetyl-L-homoserine => L-Homocysteine. O-Acetyl-L-homoserine + Hydrogen sulfide <=> L-Homocysteine + Acetate (R01287, EC 2.5.1.49). Catalysed by O-acetylhomoserine (thiol)-lyase: QSU92_14610, QSU92_17015.
* O-Acetyl-L-homoserine => L-Homocysteine. O-Acetyl-L-homoserine + Thiosulfate + Thioredoxin + H+ <=> L-Homocysteine + Sulfite + Thioredoxin disulfide + Acetate (R02026). Catalysed by cystathionine gamma-synthase: QSU92_11775; O-acetylhomoserine (thiol)-lyase: QSU92_14610, QSU92_17015.
* O-Acetyl-L-homoserine => L-Cystathionine. O-Acetyl-L-homoserine + L-Cysteine <=> L-Cystathionine + Acetate (R03217, EC 2.5.1.48). Catalysed by cystathionine gamma-synthase: QSU92_11775.
* O-Succinyl-L-homoserine => 2-Oxobutanoate. O-Succinyl-L-homoserine + H2O <=> 2-Oxobutanoate + Succinate + Ammonia (R00999, EC 2.5.1.48). Catalysed by cystathionine gamma-synthase: QSU92_11775.
* 2-Oxobutanoate <=> (S)-2-Aminobutanoate. (S)-2-Aminobutanoate + 2-Oxoglutarate <=> 2-Oxobutanoate + L-Glutamate (R10991, EC 2.6.1.42). Catalysed by branched-chain amino acid aminotransferase: QSU92_00855.
* O-Succinyl-L-homoserine => L-Homocysteine. O-Succinyl-L-homoserine + Hydrogen sulfide <=> L-Homocysteine + Succinate (R01288, EC 2.5.1.48). Catalysed by cystathionine gamma-synthase: QSU92_11775.
* L-Cysteine <=> Pyruvate. L-Cysteine + H2O <=> Hydrogen sulfide + Pyruvate + Ammonia (R00782, EC 4.4.1.13). Catalysed by cysteine-S-conjugate beta-lyase: QSU92_16285.
* 3-Sulfino-L-alanine => 3-Sulfinylpyruvate. 3-Sulfino-L-alanine + 2-Oxoglutarate <=> 3-Sulfinylpyruvate + L-Glutamate (R02619, EC 2.6.1.1). Catalysed by aspartate aminotransferase: QSU92_04005, QSU92_04150.
* Mercaptopyruvate => 3-Mercaptolactate. 3-Mercaptolactate + NAD+ <=> Mercaptopyruvate + NADH + H+ (R03104, EC 1.1.1.27). Catalysed by L-lactate dehydrogenase: QSU92_07830.
* Mercaptopyruvate => Pyruvate. Mercaptopyruvate + Thioredoxin <=> Hydrogen sulfide + Pyruvate + Thioredoxin disulfide (R03105, EC 2.8.1.2). Catalysed by thiosulfate/3-mercaptopyruvate sulfurtransferase: QSU92_16700.
* L-Cysteine <=> Mercaptopyruvate. L-Cysteine + 2-Oxoglutarate <=> Mercaptopyruvate + Glutamate (R00896, EC 2.6.1.1). Catalysed by aspartate aminotransferase: QSU92_04005, QSU92_04150.
* L-Cysteate <=> 3-Sulfopyruvate. L-Cysteate + 2-Oxoglutarate <=> 3-Sulfopyruvate + L-Glutamate (R02433, EC 2.6.1.1). Catalysed by aspartate aminotransferase: QSU92_04005, QSU92_04150.
* L-Cystine => Thiocysteine. L-Cystine + H2O <=> Pyruvate + Ammonia + Thiocysteine (R02408, EC 4.4.1.13). Catalysed by cysteine-S-conjugate beta-lyase: QSU92_16285.
* L-Serine => Dehydroalanine. L-Serine <=> Dehydroalanine + H2O (R00590, EC 4.3.1.17). Catalysed by L-serine dehydratase: QSU92_03590.
* O-Phospho-L-serine <=> 3-Phosphonooxypyruvate. O-Phospho-L-serine + 2-Oxoglutarate <=> 3-Phosphonooxypyruvate + L-Glutamate (R04173, EC 2.6.1.52). Catalysed by phosphoserine aminotransferase: serC (QSU92_02785).
* 3-Phosphonooxypyruvate <=> 3-Phospho-D-glycerate. 3-Phospho-D-glycerate + NAD+ <=> 3-Phosphonooxypyruvate + NADH + H+ (R01513, EC 1.1.1.95). Catalysed by D-3-phosphoglycerate dehydrogenase / 2-oxoglutarate reductase: QSU92_07450, QSU92_07510.
* O-Phospho-L-serine => L-Cysteine. O-Phospho-L-serine + Hydrogen sulfide <=> L-Cysteine + Orthophosphate (R07274, EC 2.5.1.47). Catalysed by cysteine synthase: cysK.
* 1-Aminocyclopropane-1-carboxylate => 2-Oxobutanoate. 1-Aminocyclopropane-1-carboxylate + H2O <=> 2-Oxobutanoate + Ammonia (R00997, EC 3.5.99.7). Catalysed by 1-aminocyclopropane-1-carboxylate deaminase: QSU92_14985.
* (2R)-3-Sulfolactate <=> 3-Sulfopyruvate. (2R)-3-Sulfolactate + NAD+ <=> 3-Sulfopyruvate + NADH + H+ (R07136, EC 1.1.1.37). Catalysed by malate dehydrogenase: QSU92_08200.

The pathway described above: Cysteine and methionine metabolism - Microbacterium albipurpureum
KEGG pathway malp00270
Class: Metabolism > Amino acid metabolism

Modules complete in this genome:
* Cysteine biosynthesis, serine => cysteine (M00021)
